MapMan bin: Vesicle trafficking > regulation of membrane tethering and fusion > RAB-GTPase membrane association > RAB-GTPase geranylgeranyltransferase (RGT) complex
Species: Galdieria sulphuraria
Database: MapMan bin assignment (Mercator4 X4, Ensembl Plants 39)
Identifier: 22.9.4.1
Parent bin: Vesicle trafficking > regulation of membrane tethering and fusion > RAB-GTPase membrane association
Child terms with annotated genes: Vesicle trafficking > regulation of membrane tethering and fusion > RAB-GTPase membrane association > RAB-GTPase geranylgeranyltransferase (RGT) complex > alpha subunit (1); Vesicle trafficking > regulation of membrane tethering and fusion > RAB-GTPase membrane association > RAB-GTPase geranylgeranyltransferase (RGT) complex > beta subunit (1)

Vesicle trafficking > regulation of membrane tethering and fusion > RAB-GTPase membrane association > RAB-GTPase geranylgeranyltransferase (RGT) complex > alpha subunit (1):
Gasu_00700

Vesicle trafficking > regulation of membrane tethering and fusion > RAB-GTPase membrane association > RAB-GTPase geranylgeranyltransferase (RGT) complex > beta subunit (1):
Gasu_31590
